EMBL GEMs Kerstersia gyiorum CG1: Oxidative Phosphorylation
Organism: Kerstersia gyiorum CG1
19 reactions and 23 genes.
The model file names no subsystems; reactions are grouped by the subsystem or pathway that their identifiers have in BiGG, VMH, KEGG or MetaCyc, so a group may be only a fragment of its pathway.

1. Cytochrome oxidase bd (ubiquinol-8: 2 protons) (CYTBD)
   2 H+ [cytosol] + 0.5 O2 [cytosol] + Ubiquinol-8 [cytosol] -> H2O [cytosol] + Ubiquinone-8 [cytosol] + 2 H+ [extracellular space]
   Genes: (WP_068367241.1 and ACEW7X_RS05860) or (ACEW7X_RS14600 and WP_068368944.1)

2. Cytochrome oxidase bd (ubiquinol-8: 2 protons) (periplasm) (CYTBDpp)
   2 H+ [cytosol] + 0.5 O2 [cytosol] + Ubiquinol-8 [cytosol] -> H2O [cytosol] + Ubiquinone-8 [cytosol] + 2 H+ [periplasm]
   Genes: (WP_068367241.1 and ACEW7X_RS14600) or (WP_068367241.1 and ACEW7X_RS05860) or (ACEW7X_RS14600 and WP_068368944.1) or (WP_068369748.1 and WP_083969535.1)

3. Cytochrome oxidase bo3 (ubiquinol-8: 2.5 protons) (CYTBO3)
   2.5 H+ [cytosol] + 0.5 O2 [cytosol] + Ubiquinol-8 [cytosol] -> H2O [cytosol] + Ubiquinone-8 [cytosol] + 2.5 H+ [extracellular space]
   Genes: cyoB and cyoC and cyoD and WP_083969670.1

4. Cytochrome oxidase bo3 (ubiquinol-8: 4 protons) (periplasm) (CYTBO3_4pp)
   4 H+ [cytosol] + 0.5 O2 [cytosol] + Ubiquinol-8 [cytosol] -> H2O [cytosol] + Ubiquinone-8 [cytosol] + 4 H+ [periplasm]
   Genes: (cyoB and cyoC and cyoD and WP_083969670.1) or (cyoC and cyoD and cyoB and WP_083969371.1)

5. D-lactate dehydrogenase (LDH_D2)
   D-Lactate + Ubiquinone-8 -> Pyruvate + Ubiquinol-8  (cytosol)
   Genes: WP_068375248.1

6. Pyruvate oxidase (POX)
   H2O + Pyruvate + Ubiquinone-8 -> Acetate + CO2 + Ubiquinol-8  (cytosol)
   Genes: WP_068368949.1

7. L-Lactate dehydrogenase (ubiquinone) (L_LACD2), EC 1.1.2.3
   L-Lactate + Ubiquinone-8 -> Pyruvate + Ubiquinol-8  (cytosol)
   Genes: WP_068373592.1 or lldD

8. NADH dehydrogenase (ubiquinone-8 ) (NADH5)
   H+ + NADH + Ubiquinone-8 -> NAD+ + Ubiquinol-8  (cytosol)
   Genes: ACEW7X_RS03495

9. NADPH Quinone Reductase (Ubiquinone-8) (NADPHQR2)
   H+ + NADPH + Ubiquinone-8 -> NADP+ + Ubiquinol-8  (cytosol)
   Genes: WP_068373909.1

10. NAD transhydrogenase (NADTRHD), EC 1.6.1.3
   NAD+ + NADPH -> NADH + NADP+  (cytosol)
   Genes: WP_083969736.1

11. QRr
   H+ + NADPH + Ubiquinone -> NADP+ + Ubiquinol  (cytosol)
   Genes: WP_068367907.1

12. Thioredoxin reductase (NADPH) (TRDR), EC 1.8.1.9
   H+ + NADPH + Oxidized thioredoxin -> NADP+ + Reduced thioredoxin  (cytosol)
   Genes: trxB or ahpF or (trxB and trxA)

13. Cytochrome oxidase bd (menaquinol-8: 2 protons) (periplasm) (CYTBD2pp)
   2 H+ [cytosol] + Menaquinol 8 [cytosol] + 0.5 O2 [cytosol] -> H2O [cytosol] + Menaquinone 8 [cytosol] + 2 H+ [periplasm]
   Genes: (WP_068367241.1 and ACEW7X_RS14600) or (WP_068367241.1 and ACEW7X_RS05860) or (ACEW7X_RS14600 and WP_068368944.1)

14. L-Lactate dehydrogenase (menaquinone) (L_LACD3), EC 1.1.2.3
   L-Lactate + Menaquinone 8 -> Menaquinol 8 + Pyruvate  (cytosol)
   Genes: WP_068373592.1 or lldD

15. NADH dehydrogenase (menaquinone-8 & 0 protons) (NADH10)
   H+ + Menaquinone 8 + NADH -> Menaquinol 8 + NAD+  (cytosol)
   Genes: WP_068372164.1 or ACEW7X_RS03495

16. NADPH Quinone Reductase (Menaquinone-8) (NADPHQR3)
   H+ + Menaquinone 8 + NADPH -> Menaquinol 8 + NADP+  (cytosol)
   Genes: WP_068372164.1

17. Dimethyl sulfoxide reductase (Demethylmenaquinol 8) (periplasm) (DMSOR2pp)
   2-Demethylmenaquinol 8 [cytosol] + Dimethyl sulfoxide [periplasm] -> 2-Demethylmenaquinone 8 [cytosol] + Dimethyl sulfide [periplasm] + H2O [periplasm]

18. NADH dehydrogenase (demethylmenaquinone-8 & 0 protons) (NADH9)
   2-Demethylmenaquinone 8 + H+ + NADH -> 2-Demethylmenaquinol 8 + NAD+  (cytosol)
   Genes: ACEW7X_RS03495

19. Trimethylamine N-oxide reductase (demethylmenaquinol 8) (periplasm) (TMAOR2pp)
   2-Demethylmenaquinol 8 [cytosol] + H+ [periplasm] + Trimethylamine N-oxide [periplasm] -> 2-Demethylmenaquinone 8 [cytosol] + H2O [periplasm] + Trimethylamine [periplasm]